Oxidative phosphorylation in Shewanella livingstonensis

Class: Energy metabolism. Proteins placed by automatic annotation (unreviewed entries).

Member: cytochrome-c oxidase (EC 7.1.1.9). Genes: ccoN (EGC82_11535, A0A3G8LXB3), ctaD (EGC82_21190, A0A3G8LZJ1)
  4 Fe(II)-[cytochrome c] + O2 + 8 H(+)(in) = 4 Fe(III)-[cytochrome c] + 2 H2O + 4 H(+)(out) [RHEA:11436]
Other members. Genes: ccoP (EGC82_11520, A0A3G8LW06)
